Organism: Pontibacillus chungwhensis BH030062. Proteins placed by automatic annotation (unreviewed entries).

Sub-pathway: carbamoyl phosphate from bicarbonate
Step 1 of 1: carbamoyl-phosphate synthase (glutamine-hydrolyzing) (EC 6.3.5.5). Genes: carA (N780_10595, A0A0A2UWZ9)
  hydrogencarbonate + L-glutamine + 2 ATP + H2O = carbamoyl phosphate + L-glutamate + 2 ADP + phosphate + 2 H(+) [RHEA:18633]
  L-glutamine + H2O = L-glutamate + NH4(+) [RHEA:15889]
Step 1 of 1: carbamoyl-phosphate synthase (glutamine-hydrolyzing) (EC 6.3.5.5); carbamoyl-phosphate synthase (ammonia) (EC 6.3.4.16). Genes: carB (N780_10600, A0A0A2V1A0)
  hydrogencarbonate + L-glutamine + 2 ATP + H2O = carbamoyl phosphate + L-glutamate + 2 ADP + phosphate + 2 H(+) [RHEA:18633]
  hydrogencarbonate + NH4(+) + 2 ATP = carbamoyl phosphate + 2 ADP + phosphate + 2 H(+) [RHEA:18029]

Sub-pathway: L-arginine from L-ornithine and carbamoyl phosphate
Step 2 of 3: argininosuccinate synthase (EC 6.3.4.5). Genes: argG (N780_05635, A0A0A2V9L1)
  L-citrulline + L-aspartate + ATP = 2-(N(omega)-L-arginino)succinate + AMP + diphosphate + H(+) [RHEA:10932]
Step 3 of 3: argininosuccinate lyase (EC 4.3.2.1). Genes: argH (N780_05630, A0A0A2UR50)
  2-(N(omega)-L-arginino)succinate = fumarate + L-arginine [RHEA:24020]

Not placed at a step:
Other members. Genes: argR (N780_16305, A0A0A2UVH8)

Pathway: L-arginine biosynthesis (amino-acid biosynthesis) in Pontibacillus chungwhensis BH030062.
